Propanoyl-CoA degradation in Methylorubrum rhodinum

Class: Metabolic intermediate metabolism. Proteins placed by automatic annotation (unreviewed entries).

Sub-pathway: succinyl-CoA from propanoyl-CoA
Step 1 of 3: propionyl-CoA carboxylase (EC 6.4.1.3). Genes: HNR00_004573 (A0A840ZQG3)
  propanoyl-CoA + hydrogencarbonate + ATP = (S)-methylmalonyl-CoA + ADP + phosphate + H(+) [RHEA:23720]
